Tricarboxylic acid cycle in Candidatus Accumulibacter regalis

Class: Carbohydrate metabolism. Proteins placed by automatic annotation (unreviewed entries).

Sub-pathway: isocitrate from oxaloacetate
Step 1 of 2: citrate synthase (unknown stereospecificity) (EC 2.3.3.16); citrate (Si)-synthase (EC 2.3.3.1). Genes: gltA_3 (AW11_03787, A0A011Q5T0), gltA_2 (AW11_03581, A0A011R238)
  oxaloacetate + acetyl-CoA + H2O = citrate + CoA + H(+) [RHEA:16845]
Step 1 of 2: citrate synthase (unknown stereospecificity) (EC 2.3.3.16); citrate (Si)-synthase (EC 2.3.3.1); 2-methylcitrate synthase (EC 2.3.3.5). Genes: prpC (AW11_01771, A0A011RCT9)
  oxaloacetate + acetyl-CoA + H2O = citrate + CoA + H(+) [RHEA:16845]
  propanoyl-CoA + oxaloacetate + H2O = (2S,3S)-2-methylcitrate + CoA + H(+) [RHEA:23780]
Step 2 of 2: aconitate hydratase (EC 4.2.1.3). Genes: acn (AW11_04026, A0A011Q460)
  citrate = D-threo-isocitrate [RHEA:10336]
Step 2 of 2: aconitate hydratase (EC 4.2.1.3); 2-methylisocitrate dehydratase (EC 4.2.1.99). Genes: acnB (AW11_01293, A0A011P4C2)
  citrate = D-threo-isocitrate [RHEA:10336]
  (2S,3R)-3-hydroxybutane-1,2,3-tricarboxylate = 2-methyl-cis-aconitate + H2O [RHEA:17941]

Sub-pathway: succinate from succinyl-CoA (ligase route)
Step 1 of 1: succinate--CoA ligase (ADP-forming) (EC 6.2.1.5); succinate--CoA ligase (GDP-forming) (EC 6.2.1.4). Genes: sucD (AW11_01422, A0A011QKN7), sucC (AW11_01421, A0A011RE99)
  succinate + ATP + CoA = succinyl-CoA + ADP + phosphate [RHEA:17661]
  GTP + succinate + CoA = succinyl-CoA + GDP + phosphate [RHEA:22120]

Sub-pathway: fumarate from succinate (eukaryal route)
Step 1 of 1: succinate dehydrogenase (EC 1.3.5.1). Genes: sdhA (AW11_03784, A0A011R0G4)
  a quinone + succinate = fumarate + a quinol [RHEA:40523]

Sub-pathway: (S)-malate from fumarate
Step 1 of 1: fumarate hydratase (EC 4.2.1.2). Genes: fumC (AW11_00516, A0A011RHG5)
  (S)-malate = fumarate + H2O [RHEA:12460]

Not placed at a step:
Other members. Genes: sdhD (AW11_03783, A0A011NPE1)
